A KEGG organism pathway
Organism: Sordaria macrospora (Eukaryotes > Fungi > Ascomycetes > Sordariomycetes)
The steps and any description are KEGG's general ones. This genome's genes are matched to them by orthology.

Reaction sequence 1:
1) Nitrate => Nitrite. Nitrite + NAD+ + H2O <=> Nitrate + NADH + H+ (R00794, EC 1.7.1.1, 1.7.1.2). Catalysed by nitrate reductase (NAD(P)H): SMAC_01692, SMAC_07620. Alternatively: Nitrite + NADP+ + H2O <=> Nitrate + NADPH + H+ (R00796, EC 1.7.1.2, 1.7.1.3). Catalysed by nitrate reductase (NAD(P)H): SMAC_01692, SMAC_07620.
2) Nitrite => Ammonia. Ammonia + 3 NAD+ + 2 H2O <=> Nitrite + 3 NADH + 3 H+ (R00787, EC 1.7.1.4). Catalysed by nitrite reductase (NAD(P)H): SMAC_03842. Alternatively: Ammonia + 3 NADP+ + 2 H2O <=> Nitrite + 3 NADPH + 3 H+ (R00789, EC 1.7.1.4). Catalysed by nitrite reductase (NAD(P)H): SMAC_03842.

Further reactions:
* Ammonia => L-Glutamine. ATP + L-Glutamate + Ammonia <=> ADP + Orthophosphate + L-Glutamine (R00253, EC 6.3.1.2). Catalysed by glutamine synthetase: SMAC_06609, SMAC_09041, SMAC_05987.
* L-Glutamate <=> Ammonia. L-Glutamate + NAD+ + H2O <=> 2-Oxoglutarate + Ammonia + NADH + H+ (R00243, EC 1.4.1.2). Catalysed by glutamate dehydrogenase: SMAC_01896.
* L-Glutamate <=> Ammonia. L-Glutamate + NADP+ + H2O <=> 2-Oxoglutarate + Ammonia + NADPH + H+ (R00248, EC 1.4.1.4). Catalysed by glutamate dehydrogenase (NADP+): SMAC_07546.
* L-Glutamine => L-Glutamate. 2 L-Glutamate + NAD+ <=> L-Glutamine + 2-Oxoglutarate + NADH + H+ (R00093, EC 1.4.1.14). Catalysed by glutamate synthase (NADH): SMAC_02431.
* CO2 => HCO3-. HCO3- + H+ <=> CO2 + H2O (R10092, EC 4.2.1.1). Catalysed by carbonic anhydrase: SMAC_03614, SMAC_03179, SMAC_03420.
* HCO3- + Cyanate => Carbamate. Cyanate + H+ + HCO3- <=> CO2 + Carbamate (R03546, EC 4.2.1.104). Catalysed by cyanate lyase: SMAC_03958.
* Nitric oxide => Nitrous oxide. 2 Nitric oxide + NADH + H+ <=> Nitrous oxide + NAD+ + H2O (R02492, EC 1.7.1.14). Catalysed by fungal nitric oxide reductase: SMAC_06378.
* Nitric oxide => Nitrous oxide. 2 Nitric oxide + NADPH + H+ <=> Nitrous oxide + NADP+ + H2O (R09446, EC 1.7.1.14). Catalysed by fungal nitric oxide reductase: SMAC_06378.
* Nitric oxide => Nitrous oxide. Nitric oxide + Azide <=> Nitrous oxide + Nitrogen (R09808, EC 1.7.1.14). Catalysed by fungal nitric oxide reductase: SMAC_06378.
* Nitric oxide => Nitrous oxide. Nitric oxide + Ammonia <=> Nitrous oxide + H2O (R09809, EC 1.7.1.14). Catalysed by fungal nitric oxide reductase: SMAC_06378.
* 2-Nitropropane => Nitrite. Ethylnitronate + Oxygen + Reduced FMN <=> Acetaldehyde + Nitrite + FMN + H2O (R00025, EC 1.13.12.16). Catalysed by nitronate monooxygenase: SMAC_06122.
* Formamide => Ammonia + Formate. Formamide + H2O <=> Formate + Ammonia (R00524, EC 3.5.1.49). Catalysed by formamidase: SMAC_03522.
* Nitrile => Ammonia. Nitrile + 2 H2O <=> Carboxylate + Ammonia (R00540, EC 3.5.5.1). Catalysed by nitrilase: SMAC_04139, SMAC_01874.

Other genes on the map:
* SMAC_06886: uncharacterized protein [K02575]

This pathway is Nitrogen metabolism - Sordaria macrospora.
KEGG pathway smp00910
Class: Metabolism > Energy metabolism

Modules complete in this genome:
* Assimilatory nitrate reduction, nitrate => ammonia (M00531)
